Alternate Carbon Metabolism in Lactobacillus silagei JCM 19001 IWT126
Subsystem of EMBL GEMs Lactobacillus silagei JCM 19001 IWT126, a genome-scale metabolic model of Lactobacillus silagei JCM 19001 IWT126. It holds 69 reactions and 55 genes.
The model file names no subsystems; reactions are grouped by the subsystem or pathway that their identifiers have in BiGG, VMH, KEGG or MetaCyc, so a group may be only a fragment of its pathway.

1. 2hh24dd hydratase (2HH24DDH1)
   H2O + 2-Hydroxyhepta-2-4-dienedioate → 2,4-Dihydroxyhept-2-enedioate  (cytosol)
   Genes: WP_054655716.1 or WP_089136149.1

2. 2,4-dihydroxyhept-2-ene-1,7-dioic acid aldolase (DHEDAA), EC 4.1.2.52
   2,4-Dihydroxyhept-2-enedioate → Pyruvate + Succinic semialdehyde  (cytosol)

3. 5-dehydro-D-gluconate reductase (5DGLCNR), EC 1.1.1.69
   5-Dehydro-D-gluconate + H+ + NADPH ⇌ D-Gluconate + NADP+  (cytosol)
   Genes: WP_089136848.1 or WP_089136863.1

4. Gluconokinase (GNK), EC 2.7.1.12
   ATP + D-Gluconate → 6-Phospho-D-gluconate + ADP + H+  (cytosol)
   Genes: WP_089137208.1

5. Arbutin 6-phosphate glucohydrolase (AB6PGH), EC 3.2.1.86
   Arbutin 6-phosphate + H2O → D-Glucose 6-phosphate + Hydroquinone  (cytosol)
   Genes: WP_089137285.1

6. Phosphoglucomutase (PGMT), EC 5.4.2.5
   D-Glucose 1-phosphate ⇌ D-Glucose 6-phosphate  (cytosol)
   Genes: WP_089136500.1

7. Alpha,alpha-trehalose-phosphate synthase (UDP-forming) (TRE6PS), EC 2.4.1.15
   D-Glucose 6-phosphate + UDPglucose → H+ + Alpha,alpha'-Trehalose 6-phosphate + UDP  (cytosol)

8. Trehalose-6-phosphate hydrolase (TRE6PH), EC 3.2.1.93
   H2O + Alpha,alpha'-Trehalose 6-phosphate → D-Glucose 6-phosphate + D-Glucose  (cytosol)
   Genes: WP_089137265.1

9. Xylose isomerase (XYLI2), EC 5.3.1.5
   D-Glucose ⇌ D-Fructose  (cytosol)
   Genes: WP_089137282.1

10. Hexokinase (D-fructose:ATP) (HEX7), EC 2.7.1.4
   ATP + D-Fructose → ADP + D-Fructose 6-phosphate + H+  (cytosol)
   Genes: WP_054654205.1

11. D-fructose 6-phosphate phosphatase (F6PP)
   D-Fructose 6-phosphate + H2O → D-Fructose + Phosphate  (cytosol)
   Genes: WP_089136009.1

12. N-acetylmuramate 6-phosphate hydrolase (ACM6PH), EC 4.2.1.126
   N-acetylmuramate 6-phosphate + H2O → N-Acetyl-D-glucosamine 6-phosphate + D-Lactate  (cytosol)
   Genes: WP_089137029.1

13. N-acetylglucosamine-6-phosphate deacetylase (AGDC), EC 3.5.1.25
   N-Acetyl-D-glucosamine 6-phosphate + H2O → Acetate + D-Glucosamine 6-phosphate  (cytosol)
   Genes: WP_054654192.1

14. Glucosamine-6-phosphate deaminase (G6PDA), EC 3.5.99.6
   D-Glucosamine 6-phosphate + H2O → D-Fructose 6-phosphate + Ammonium  (cytosol)
   Genes: WP_054654195.1

15. N-acetylmannosamine 6-phosphate epimerase (AMANAPEr), EC 5.1.3.9
   N-Acetyl-D-mannosamine 6-phosphate ⇌ N-Acetyl-D-glucosamine 6-phosphate  (cytosol)

16. Adenosine hydrolase (ADNUC), EC 3.2.2.8
   Adenosine + H2O → Adenine + D-Ribose  (cytosol)
   Genes: WP_054654894.1

17. Ribokinase (RBK), EC 2.7.1.15
   ATP + D-Ribose → ADP + H+ + Alpha-D-Ribose 5-phosphate  (cytosol)
   Genes: WP_089136802.1

18. Phosphopentomutase (PPM), EC 5.4.2, 5.4.2.2, 5.4.2.7
   Alpha-D-Ribose 1-phosphate ⇌ Alpha-D-Ribose 5-phosphate  (cytosol)
   Genes: WP_054656178.1

19. Ribose 5-phosphate phosphatase (R5PP)
   H2O + Alpha-D-Ribose 5-phosphate → Phosphate + D-Ribose  (cytosol)
   Genes: WP_089136009.1

20. Allantoate amidohydrolase (ALLTAMH), EC 3.5.3.9
   Allantoate + 2 H+ + 2 H2O → CO2 + 2 Ammonium + (-)-Ureidoglycolate  (cytosol)
   Genes: WP_089136973.1

21. N-acetyl-D-mannosamine kinase (AMANK), EC 2.7.1.60
   N-Acetyl-D-mannosamine + ATP → N-Acetyl-D-mannosamine 6-phosphate + ADP + H+  (cytosol)
   Genes: WP_054654154.1

22. L-fucose isomerase (ARABDI), EC 5.3.1.3
   D Arabinose ⇌ D-Ribulose  (cytosol)
   Genes: WP_089136566.1

23. L-arabinose isomerase (ARAI), EC 5.3.1.4
   L-Arabinose ⇌ L-Ribulose  (cytosol)
   Genes: WP_089137377.1

24. L-ribulokinase (L-ribulose) (RBK_L1), EC 2.7.1.16
   ATP + L-Ribulose → ADP + H+ + L-Ribulose 5-phosphate  (cytosol)
   Genes: WP_089136860.1 or WP_089137289.1

25. L-ribulose-phosphate 4-epimerase (RBP4E), EC 5.1.3.4
   L-Ribulose 5-phosphate ⇌ D-Xylulose 5-phosphate  (cytosol)
   Genes: WP_054656486.1

26. Arginine deiminase (ARGDr), EC 3.5.3.6
   L-Arginine + H2O → L-Citrulline + Ammonium  (cytosol)
   Genes: WP_089137030.1

27. 6-phospho-beta-glucosidase (BGLA1)
   H2O + 6pgg c → D-Glucose 6-phosphate + D-Glucose  (cytosol)
   Genes: WP_089137285.1

28. Cytidine hydrolase (CYTDH), EC 3.2.2.8
   Cytidine + H2O → Cytosine + D-Ribose  (cytosol)
   Genes: WP_054654894.1 or WP_089136011.1 or WP_089136692.1

29. Deoxyribokinase (DRBK), EC 2.7.1.15
   ATP + Deoxyribose → 2-Deoxy-D-ribose 5-phosphate + ADP + H+  (cytosol)
   Genes: WP_089136802.1

30. Deoxyribose-phosphate aldolase (DRPA), EC 4.1.2.4
   2-Deoxy-D-ribose 5-phosphate → Acetaldehyde + Glyceraldehyde 3-phosphate  (cytosol)
   Genes: WP_054656176.1

31. Phosphopentomutase 2 (deoxyribose) (PPM2), EC 5.4.2.7
   2-Deoxy-D-ribose 1-phosphate ⇌ 2-Deoxy-D-ribose 5-phosphate  (cytosol)
   Genes: WP_054656178.1

32. Beta-fructofuranosidase (FFSD), EC 3.2.1.26
   H2O + Sucrose 6-phosphate → D-Fructose + D-Glucose 6-phosphate  (cytosol)
   Genes: WP_054656017.1

33. A-galactosidase (melibiose) (GALS3), EC 3.2.1.22
   H2O + Melibiose → D-Galactose + D-Glucose  (cytosol)
   Genes: WP_089136266.1

34. Galactokinase (GALKr), EC 2.7.1.6
   ATP + D-Galactose ⇌ ADP + Alpha-D-Galactose 1-phosphate + H+  (cytosol)
   Genes: WP_054653629.1

35. UDPglucose--hexose-1-phosphate uridylyltransferase (UGLT), EC 2.7.7.12
   Alpha-D-Galactose 1-phosphate + UDPglucose ⇌ D-Glucose 1-phosphate + UDPgalactose  (cytosol)

36. UDPglucose 4-epimerase (UDPG4E), EC 5.1.3.2
   UDPglucose ⇌ UDPgalactose  (cytosol)
   Genes: WP_054653631.1

37. Hydroxypyruvate reductase (NADH) (HPYRRx), EC 1.1.1.81
   H+ + Hydroxypyruvate + NADH → (R)-Glycerate + NAD+  (cytosol)
   Genes: WP_054654798.1

38. B-galactosidase (LACZ), EC 3.2.1.23
   H2O + Lactose → D-Galactose + D-Glucose  (cytosol)
   Genes: WP_089136264.1

39. Lactaldehyde dehydrogenase (LCADi), EC 1.2.1.22
   H2O + L-Lactaldehyde + NAD+ → 2 H+ + L-Lactate + NADH  (cytosol)
   Genes: WP_089136075.1

40. 2-methylcitrate dehydratase (MCITD), EC 4.2.1.79
   2-Methylcitrate → Cis-2-Methylaconitate + H2O  (cytosol)

41. 2-methylisocitrate dehydratase (MICITDr), EC 4.2.1.99
   Cis-2-Methylaconitate + H2O ⇌ Methylisocitrate  (cytosol)
   Genes: WP_089136258.1

42. Maltodextrin glucosidase (maltoheptaose) (MLTG5), EC 3.2.1.20
   H2O + Maltoheptaose → D-Glucose + Maltohexaose  (cytosol)
   Genes: WP_089137265.1

43. Maltodextrin glucosidase (maltohexaose) (MLTG4), EC 3.2.1.20
   H2O + Maltohexaose → D-Glucose + Maltopentaose  (cytosol)
   Genes: WP_089137265.1

44. Maltodextrin glucosidase (maltopentaose) (MLTG3), EC 3.2.1.74
   H2O + Maltopentaose → D-Glucose + Maltotetraose  (cytosol)
   Genes: WP_089137265.1

45. Maltodextrin glucosidase (maltotetraose) (MLTG2)
   H2O + Maltotetraose → D-Glucose + Maltotriose  (cytosol)
   Genes: WP_089137265.1

46. Maltodextrin glucosidase (maltotriose) (MLTG1), EC 3.2.1.20
   H2O + Maltotriose → D-Glucose + Maltose  (cytosol)
   Genes: WP_089137265.1

47. Methylmalonyl-CoA mutase (MMM2), EC 5.4.99.2
   Succinyl-CoA → (R)-Methylmalonyl-CoA  (cytosol)
   Genes: WP_089136008.1

48. Methylmalonyl-CoA epimerase (MME), EC 5.1.99.1
   (R)-Methylmalonyl-CoA ⇌ (S)-Methylmalonyl-CoA  (cytosol)

49. 2-oxopent-4-enoate hydratase (OP4ENH), EC 4.2.1.80
   H2O + 2-Oxopent-4-enoate → 4-Hydroxy-2-oxopentanoate  (cytosol)
   Genes: WP_054655716.1

50. 4-hydroxy-2-oxopentanoate aldolase (HOPNTAL), EC 4.1.3.39
   4-Hydroxy-2-oxopentanoate → Acetaldehyde + Pyruvate  (cytosol)

51. Phosphoglycolate phosphatase (PGLYCP), EC 3.1.3.18
   2-Phosphoglycolate + H2O → Glycolate + Phosphate  (cytosol)
   Genes: WP_054654189.1 or WP_089136417.1 or WP_089136988.1

52. Glycolate oxidase (GLYCTO2)
   Glycolate + Ubiquinone-8 → Glyoxylate + Ubiquinol-8  (cytosol)
   Genes: WP_089136288.1

53. Glycolate oxidase (GLYCTO3)
   Glycolate + Menaquinone 8 → Glyoxylate + Menaquinol 8  (cytosol)
   Genes: WP_089136288.1

54. Glycolate oxidase (GLYCTO4)
   2-Demethylmenaquinone 8 + Glycolate → 2-Demethylmenaquinol 8 + Glyoxylate  (cytosol)
   Genes: WP_089136288.1

55. Phosphomannomutase (PMANM), EC 5.4.2.8
   D-Mannose 1-phosphate ⇌ D-Mannose 6-phosphate  (cytosol)
   Genes: WP_054653627.1

56. Mannose 6-phosphate phosphatase (MN6PP)
   H2O + D-Mannose 6-phosphate → D-Mannose + Phosphate  (cytosol)
   Genes: WP_089136009.1

57. Propanediol dehydratase (PPDD), EC 4.2.1.28
   (S)-Propane-1,2-diol → H2O + Propanal  (cytosol)
   Genes: WP_054656003.1 and WP_054656005.1 and WP_054656007.1

58. Propanal:ferredoxin oxidoreductase (PPAAFDOR)
   H2O + Propanal + Ferredoxin (oxidized form 4:2) → 3 H+ + Propionate (n-C3:0) + Ferredoxin (reduced form 4:2)  (cytosol)

59. Acetate-CoA ligase (ADP-forming) (ACCOAL), EC 6.2.1.13
   ATP + CoA + Propionate (n-C3:0) → ADP + Phosphate + Propanoyl-CoA  (cytosol)

60. Phosphate acetyltransferase (PTA2), EC 2.3.1.8
   Phosphate + Propanoyl-CoA → CoA + Propanoyl phosphate  (cytosol)
   Genes: WP_054654128.1

61. Propionate kinase (PPAKr), EC 2.7.2.15
   ADP + Propanoyl phosphate ⇌ ATP + Propionate (n-C3:0)  (cytosol)
   Genes: WP_089137244.1 or WP_089137341.1

62. Sucrose hydrolyzing enzyme (SUCR), EC 3.2.1.48
   H2O + Sucrose → D-Fructose + D-Glucose  (cytosol)
   Genes: WP_054656017.1 or WP_089137265.1

63. Uridine hydrolase (URIH), EC 3.2.2.3
   H2O + Uridine → D-Ribose + Uracil  (cytosol)
   Genes: WP_054654894.1 or WP_089136011.1 or WP_089136692.1

64. Xylose isomerase (XYLI1), EC 5.3.1.5
   D-Xylose ⇌ D-Xylulose  (cytosol)
   Genes: WP_089137282.1

65. Xylulokinase (XYLK), EC 2.7.1.17
   ATP + D-Xylulose → ADP + H+ + D-Xylulose 5-phosphate  (cytosol)
   Genes: WP_089137283.1

66. Glycerol-3-phosphate dehydrogenase (NADP) (G3PD2), EC 1.1.1.94
   Glycerol 3-phosphate + NADP+ ⇌ Dihydroxyacetone phosphate + H+ + NADPH  (cytosol)
   Genes: WP_089136479.1

67. Glycerol-3-phosphatase (G3PT), EC 3.1.3.21
   Glycerol 3-phosphate + H2O → Glycerol + Phosphate  (cytosol)
   Genes: WP_089136009.1

68. Glycerol dehydrogenase (GLYCDx), EC 1.1.1.6
   Glycerol + NAD+ → Dihydroxyacetone + H+ + NADH  (cytosol)
   Genes: WP_089136115.1 or WP_089136989.1

69. Glycerol kinase (GLYK), EC 2.7.1.30
   ATP + Glycerol → ADP + Glycerol 3-phosphate + H+  (cytosol)
   Genes: WP_089136140.1 or WP_089136229.1 or WP_089136568.1

Genes: WP_054655716.1, WP_089136149.1, WP_089136848.1, WP_089136863.1, WP_089137285.1, WP_089137029.1, WP_054654894.1, WP_054654192.1, WP_089136973.1, WP_054654154.1, WP_089136566.1, WP_089137377.1, WP_089137030.1, WP_089136011.1, WP_089136692.1, WP_089136802.1, WP_054656176.1, WP_089136009.1, WP_054656017.1, WP_089136479.1, WP_054654195.1, WP_054653629.1, WP_089136266.1, WP_089136115.1, WP_089136989.1, WP_089136288.1, WP_089136140.1, WP_089136229.1, WP_089136568.1, WP_089137208.1, WP_054654205.1, WP_054654798.1, WP_089136264.1, WP_089136075.1, WP_089136258.1, WP_089137265.1, WP_089136008.1, WP_054654189.1, WP_089136417.1, WP_089136988.1, WP_089136500.1, WP_054653627.1, WP_089137244.1, WP_089137341.1, WP_054656003.1, WP_054656005.1, WP_054656007.1, WP_054656178.1, WP_054654128.1, WP_089136860.1, WP_089137289.1, WP_054656486.1, WP_054653631.1, WP_089137282.1, WP_089137283.1